Pathway: Terpenoid backbone biosynthesis - Clostridium botulinum B1 Okra
KEGG pathway cbb00900
Organism: Clostridium botulinum B1 Okra (Prokaryotes > Bacteria > Clostridia > Clostridium)
Projected from a reference pathway through KEGG orthologs, so not all of it need apply to this organism.
Class: Metabolism > Metabolism of terpenoids and polyketides

## C5 isoprenoid biosynthesis, non-mevalonate pathway (module M00096, partly present)
(1) D-Glyceraldehyde 3-phosphate + Pyruvate <=> 1-Deoxy-D-xylulose 5-phosphate. Pyruvate + D-Glyceraldehyde 3-phosphate <=> 1-Deoxy-D-xylulose 5-phosphate + CO2 (R05636, EC 2.2.1.7). Catalysed by 1-deoxy-D-xylulose-5-phosphate synthase: dxs (CLD_2756).
(2) 1-Deoxy-D-xylulose 5-phosphate => 2-C-Methyl-D-erythritol 4-phosphate. 2-C-Methyl-D-erythritol 4-phosphate + NADP+ <=> 1-Deoxy-D-xylulose 5-phosphate + NADPH + H+ (R05688, EC 1.1.1.267). Catalysed by 1-deoxy-D-xylulose-5-phosphate reductoisomerase: dxr (CLD_2214).
(3) 2-C-Methyl-D-erythritol 4-phosphate => 4-(Cytidine 5'-diphospho)-2-C-methyl-D-erythritol. 2-C-Methyl-D-erythritol 4-phosphate + CTP <=> 4-(Cytidine 5'-diphospho)-2-C-methyl-D-erythritol + Diphosphate (R05633, EC 2.7.7.60). Catalysed by 2-C-methyl-D-erythritol 4-phosphate cytidylyltransferase: ispD (CLD_0997).
(4) 4-(Cytidine 5'-diphospho)-2-C-methyl-D-erythritol => 2-Phospho-4-(cytidine 5'-diphospho)-2-C-methyl-D-erythritol. 4-(Cytidine 5'-diphospho)-2-C-methyl-D-erythritol + ATP <=> 2-Phospho-4-(cytidine 5'-diphospho)-2-C-methyl-D-erythritol + ADP (R05634, EC 2.7.1.148). Catalysed by 4-diphosphocytidyl-2-C-methyl-D-erythritol kinase: ispE (CLD_0665).
(5) 2-Phospho-4-(cytidine 5'-diphospho)-2-C-methyl-D-erythritol => 2-C-Methyl-D-erythritol 2,4-cyclodiphosphate. 2-Phospho-4-(cytidine 5'-diphospho)-2-C-methyl-D-erythritol <=> 2-C-Methyl-D-erythritol 2,4-cyclodiphosphate + CMP (R05637, EC 4.6.1.12). Catalysed by 2-C-methyl-D-erythritol 2,4-cyclodiphosphate synthase: ispF (CLD_0719).
(6) 2-C-Methyl-D-erythritol 2,4-cyclodiphosphate => 1-Hydroxy-2-methyl-2-butenyl 4-diphosphate. 2-C-Methyl-D-erythritol 2,4-cyclodiphosphate + 2 Reduced ferredoxin <=> 1-Hydroxy-2-methyl-2-butenyl 4-diphosphate + H2O + 2 Oxidized ferredoxin (R08689, EC 1.17.7.1). Catalysed by (E)-4-hydroxy-3-methylbut-2-enyl-diphosphate synthase: ispG (CLD_2216). Alternatively: 1-Hydroxy-2-methyl-2-butenyl 4-diphosphate + H2O + Oxidized flavodoxin <=> 2-C-Methyl-D-erythritol 2,4-cyclodiphosphate + Reduced flavodoxin (R10859, EC 1.17.7.3). Catalysed by (E)-4-hydroxy-3-methylbut-2-enyl-diphosphate synthase: ispG.
(7) 1-Hydroxy-2-methyl-2-butenyl 4-diphosphate => Isopentenyl diphosphate. 1-Hydroxy-2-methyl-2-butenyl 4-diphosphate + 2 Reduced ferredoxin + 2 H+ <=> Isopentenyl diphosphate + 2 Oxidized ferredoxin + H2O (R05884, EC 1.17.7.4). Catalysed by 4-hydroxy-3-methylbut-2-en-1-yl diphosphate reductase: CLD_2833.
(8) Isopentenyl diphosphate <=> Dimethylallyl diphosphate. Reaction R01123. No gene is listed for this step.

## C10-C20 isoprenoid biosynthesis, bacteria (module M00364, partly present)
(1) Dimethylallyl diphosphate + Isopentenyl diphosphate => Geranyl diphosphate. Dimethylallyl diphosphate + Isopentenyl diphosphate <=> Diphosphate + Geranyl diphosphate (R01658, EC 2.5.1.1). Catalysed by geranylgeranyl diphosphate synthase, type II: CLD_2754.
(2) Geranyl diphosphate + Isopentenyl diphosphate => trans,trans-Farnesyl diphosphate. Geranyl diphosphate + Isopentenyl diphosphate <=> Diphosphate + trans,trans-Farnesyl diphosphate (R02003, EC 2.5.1.10). Catalysed by geranylgeranyl diphosphate synthase, type II: CLD_2754.
(3) trans,trans-Farnesyl diphosphate + Isopentenyl diphosphate => Geranylgeranyl diphosphate. trans,trans-Farnesyl diphosphate + Isopentenyl diphosphate <=> Diphosphate + Geranylgeranyl diphosphate (R02061, EC 2.5.1.29). Catalysed by geranylgeranyl diphosphate synthase, type II: CLD_2754.

## Further reactions
Acetyl-CoA <=> Acetoacetyl-CoA. 2 Acetyl-CoA <=> CoA + Acetoacetyl-CoA (R00238, EC 2.3.1.9). Catalysed by acetyl-CoA C-acetyltransferase: CLD_1331.
1-Hydroxy-2-methyl-2-butenyl 4-diphosphate => Dimethylallyl diphosphate. Dimethylallyl diphosphate + 2 Oxidized ferredoxin + H2O <=> 1-Hydroxy-2-methyl-2-butenyl 4-diphosphate + 2 Reduced ferredoxin + 2 H+ (R08210, EC 1.17.7.4). Catalysed by 4-hydroxy-3-methylbut-2-en-1-yl diphosphate reductase: CLD_2833.
trans,trans-Farnesyl diphosphate => di-trans,poly-cis-Undecaprenyl diphosphate. trans,trans-Farnesyl diphosphate + 8 Isopentenyl diphosphate <=> di-trans,poly-cis-Undecaprenyl diphosphate + 8 Diphosphate (R06447, EC 2.5.1.31). Catalysed by undecaprenyl diphosphate synthase: uppS (CLD_2209), CLD_3230.
